A KEGG organism pathway
Organism: Wenyingzhuangia fucanilytica (Prokaryotes > Bacteria > Bacteroidota > Wenyingzhuangia)
The steps and any description are KEGG's general ones. This genome's genes are matched to them by orthology.

[Reaction sequence 1 (genes listed for only part of it)]
Step 1: Acetyl-CoA + Oxaloacetate <=> Citrate. Citrate + CoA <=> Acetyl-CoA + H2O + Oxaloacetate (R00351, EC 2.3.3.1). Catalysed by citrate synthase: gltA (AXE80_00905).
Step 2: Citrate <=> cis-Aconitate. Citrate <=> cis-Aconitate + H2O (R01325, EC 4.2.1.3). Catalysed by aconitate hydratase 2 / 2-methylisocitrate dehydratase: AXE80_04225; aconitate hydratase A / 2-methylisocitrate dehydratase: AXE80_04230.
Step 3: cis-Aconitate <=> Isocitrate. Isocitrate <=> cis-Aconitate + H2O (R01900, EC 4.2.1.3). Catalysed by aconitate hydratase 2 / 2-methylisocitrate dehydratase: AXE80_04225; aconitate hydratase A / 2-methylisocitrate dehydratase: AXE80_04230.
Step 4: Isocitrate => Glyoxylate. Reaction R00479. No gene is listed for this step.
Step 5: Acetyl-CoA + Glyoxylate => (S)-Malate. Reaction R00472 or R00473 then R10612. No gene is listed for this step.
Step 6: (S)-Malate <=> Oxaloacetate. (S)-Malate + NAD+ <=> Oxaloacetate + NADH + H+ (R00342, EC 1.1.1.37). Catalysed by malate dehydrogenase: AXE80_12365.

[Further reactions]
  Acetyl-CoA => Acetoacetyl-CoA. 2 Acetyl-CoA <=> CoA + Acetoacetyl-CoA (R00238, EC 2.3.1.9). Catalysed by acetyl-CoA C-acetyltransferase: AXE80_11910.
  Hydrogen peroxide => Oxygen. 2 Hydrogen peroxide <=> Oxygen + 2 H2O (R00009, EC 1.11.1.6). Catalysed by catalase: AXE80_09995.
  Glycine => L-Serine. 5,10-Methylenetetrahydrofolate + Glycine + H2O <=> Tetrahydrofolate + L-Serine (R00945, EC 2.1.2.1). Catalysed by glycine hydroxymethyltransferase: glyA (AXE80_09400).
  Glycine => Ammonia. Glycine + Tetrahydrofolate + NAD+ <=> 5,10-Methylenetetrahydrofolate + Ammonia + CO2 + NADH + H+ (R01221, EC 1.4.1.27). Catalysed by glycine cleavage system P protein (glycine dehydrogenase): AXE80_02645; dihydrolipoyl dehydrogenase: AXE80_00560, AXE80_05110; glycine cleavage system T protein (aminomethyltransferase): AXE80_04905; glycine cleavage system H protein: AXE80_13105.
  Glycolaldehyde <=> Glycolate. Glycolaldehyde + NAD+ + H2O <=> Glycolate + NADH + H+ (R01333, EC 1.2.1.21). Catalysed by lactaldehyde dehydrogenase / glycolaldehyde dehydrogenase: AXE80_01640, AXE80_08940.
  L-Glutamate => L-Glutamine. ATP + L-Glutamate + Ammonia <=> ADP + Orthophosphate + L-Glutamine (R00253, EC 6.3.1.2). Catalysed by glutamine synthetase: AXE80_08960.
  D-Glycerate => 2-Phospho-D-glycerate. D-Glycerate + ATP <=> 2-Phospho-D-glycerate + ADP (R08572, EC 2.7.1.165). Catalysed by glycerate 2-kinase: AXE80_13990.
  Acetate => Acetyl-CoA. ATP + Acetate + CoA <=> AMP + Diphosphate + Acetyl-CoA (R00235, EC 6.2.1.1). Catalysed by acetyl-CoA synthetase: AXE80_12640.
  4-Hydroxy-2-oxoglutarate <=> Pyruvate + Glyoxylate (R00470, EC 4.1.3.42). Catalysed by 2-dehydro-3-deoxyphosphogluconate aldolase / (4S)-4-hydroxy-2-oxoglutarate aldolase: AXE80_10165, AXE80_11860.
  N-Formylderivatives => Formate. 10-Formyltetrahydrofolate + H2O <=> Formate + Tetrahydrofolate (R00944, EC 3.5.1.10). Catalysed by formyltetrahydrofolate deformylase: AXE80_01865.

Name of this pathway: Glyoxylate and dicarboxylate metabolism - Wenyingzhuangia fucanilytica
KEGG pathway wfu00630
Class: Metabolism > Carbohydrate metabolism

[Modules complete in this genome]
  Glycine cleavage system (M00621)
